MapMan bin: RNA processing > ribonuclease activities > endoribonuclease (RNase Z)
Species: Secale cereale
Database: MapMan bin assignment (PLAZA 5.0)
Identifier: 16.6.1
Parent bin: RNA processing > ribonuclease activities

Genes assigned to this bin (4):
GWHGASIY026791, GWHGASIY014507, GWHGASIY026925, GWHGASIY031764
